MapMan bin: Coenzyme metabolism > FMN/FAD biosynthesis > FAD synthetase (RibF)
Species: Brachypodium distachyon
Database: MapMan bin assignment (PLAZA 5.0)
Identifier: 7.10.11
Parent bin: Coenzyme metabolism > FMN/FAD biosynthesis

Genes assigned to this bin (1):
- LOC100834038 (FAD synthetase, chloroplastic)
